D-glycero-D-manno-heptose 7-phosphate biosynthesis in Helicobacter macacae MIT 99-5501

Class: Carbohydrate biosynthesis. Proteins placed by automatic annotation (unreviewed entries).

Sub-pathway: D-glycero-alpha-D-manno-heptose 7-phosphate and D-glycero-beta-D-manno-heptose 7-phosphate from sedoheptulose 7-phosphate
Step 1 of 1: D-sedoheptulose-7-phosphate isomerase (EC 5.3.1.28). Genes: gmhA (HMPREF2086_00714, V8C999)
  2 D-sedoheptulose 7-phosphate = D-glycero-alpha-D-manno-heptose 7-phosphate + D-glycero-beta-D-manno-heptose 7-phosphate [RHEA:27489]
